Organism: Parasphingopyxis marina. Proteins placed by automatic annotation (unreviewed entries).

Sub-pathway: CMP-3-deoxy-D-manno-octulosonate from 3-deoxy-D-manno-octulosonate and CTP
Step 1 of 1: 3-deoxy-manno-octulosonate cytidylyltransferase (EC 2.7.7.38). Genes: kdsB (H6P80_11750, A0A842I0R3)
  3-deoxy-alpha-D-manno-oct-2-ulosonate + CTP = CMP-3-deoxy-beta-D-manno-octulosonate + diphosphate [RHEA:23448]

Pathway: CMP-3-deoxy-D-manno-octulosonate biosynthesis (nucleotide-sugar biosynthesis) in Parasphingopyxis marina.
